Heme biosynthesis in Methylomusa anaerophila MMFC1

Genome GCF_003966895.1 (Negativicutes); 10 of 14 orthologous groups present.

- GlnS, Glutamyl-tRNA synthetase (COG0008; EC 6.1.1.17): MAMMFC1_RS02845 (WP_232035629.1, 322 aa), MAMMFC1_RS09865 (WP_126308358.1, 487 aa), MAMMFC1_RS14960 (WP_126310637.1, 560 aa), MAMMFC1_RS15880 (WP_197723840.1, 490 aa)
- HemA, Glutamyl-tRNA reductase (COG0373; EC 1.2.1.70): MAMMFC1_RS04475 (WP_126306842.1, 455 aa)
- HemL, Glutamate-1-semialdehyde aminotransferase (COG0001; EC 5.4.3.8): MAMMFC1_RS04455 (WP_126306834.1, 439 aa)
- HemB, Delta-aminolevulinic acid dehydratase (porphobilinogen synthase) (COG0113; EC 4.2.1.24): MAMMFC1_RS04460 (WP_126306836.1, 324 aa)
- HemC, Porphobilinogen deaminase (COG0181; EC 2.5.1.61): MAMMFC1_RS04470 (WP_126306840.1, 312 aa)
- HemD, Uroporphyrinogen-III synthase (COG1587; EC 4.2.1.75): MAMMFC1_RS04465 (WP_126306838.1, 510 aa)
- HemE, Uroporphyrinogen-III decarboxylase (COG0407; EC 4.1.1.37): MAMMFC1_RS01130 (WP_232035602.1, 359 aa), MAMMFC1_RS01685 (WP_126305911.1, 111 aa), MAMMFC1_RS05860 (WP_126307303.1, 357 aa), MAMMFC1_RS08705 (WP_126308166.1, 368 aa), MAMMFC1_RS09615 (WP_126308323.1, 323 aa), MAMMFC1_RS09650 (WP_158618721.1, 343 aa), MAMMFC1_RS09660 (WP_126308330.1, 340 aa), MAMMFC1_RS20295 (WP_126310226.1, 348 aa), MAMMFC1_RS20480 (WP_126310256.1, 340 aa), MAMMFC1_RS20485 (WP_126310257.1, 350 aa)
- HemN, Coproporphyrinogen III oxidase, SAM-dependent (COG0635; EC 1.3.98.3): MAMMFC1_RS02780 (WP_126306289.1, 413 aa), MAMMFC1_RS17130 (WP_126309695.1, 385 aa), MAMMFC1_RS17690 (WP_232035509.1, 553 aa)
- FldA, Protoporphyrinogen IX dehydrogenase (menaquionone) (COG0716; EC 1.3.5.3): MAMMFC1_RS16050 (WP_126309482.1, 210 aa)
- CysG2, Siroheme synthase (precorrin-2 oxidase/ferrochelatase domain) (COG1648; EC 1.3.1.76): MAMMFC1_RS04480 (WP_232035660.1, 209 aa)
Not found in this genome: HemF (COG0408), HemY (COG1232), HemJ (COG1981), HemH (COG0276)
